A KEGG organism pathway
Organism: Sphingobium indicum UT26S (Prokaryotes > Bacteria > Alphaproteobacteria > Sphingobium)
Projected from a reference pathway through KEGG orthologs, so not all of it need apply to this organism.

Reaction sequence 1 (genes listed for only part of it):
1. Acetyl-CoA <=> Acetoacetyl-CoA. 2 Acetyl-CoA <=> CoA + Acetoacetyl-CoA (R00238, EC 2.3.1.16, 2.3.1.9). Catalysed by acetyl-CoA C-acetyltransferase: atoB (SJA_C1-01400), SJA_C1-02090, fadA (SJA_C1-03950), fadA (SJA_C1-13700), SJA_C1-13810, atoB (SJA_C1-14090), atoB (SJA_C1-16980), fadA (SJA_C1-20790), atoB (SJA_C2-03370), fadA (SJA_C2-03860), fadA (SJA_C2-03970), linJ (SJA_C2-05190), atoB (SJA_C2-05830).
2. Acetoacetyl-CoA + Acetyl-CoA => (S)-3-Hydroxy-3-methylglutaryl-CoA. Reaction R01978. No gene is listed for this step.
3. (S)-3-Hydroxy-3-methylglutaryl-CoA => Acetoacetate + Acetyl-CoA. Reaction R01360. No gene is listed for this step.
4. Acetoacetate <=> (R)-3-Hydroxybutanoate. (R)-3-Hydroxybutanoate + NAD+ <=> Acetoacetate + NADH + H+ (R01361, EC 1.1.1.30). Catalysed by 3-hydroxybutyrate dehydrogenase: bdh (SJA_C1-05660), bdh (SJA_C1-24630).
5. From the product of step 3: Acetoacetate => Acetone. Acetoacetate <=> Acetone + CO2 (R01366, EC 4.1.1.4). Catalysed by acetoacetate decarboxylase: adc (SJA_C1-05680).

Further reactions:
  Succinate semialdehyde => Succinate. Succinate semialdehyde + NAD+ + H2O <=> Succinate + NADH + H+ (R00713, EC 1.2.1.16). Catalysed by succinate-semialdehyde dehydrogenase / glutarate-semialdehyde dehydrogenase: gabD (SJA_C2-00930), gabD (SJA_C2-05060).
  Succinate semialdehyde => Succinate. Succinate semialdehyde + NADP+ + H2O <=> Succinate + NADPH + H+ (R00714, EC 1.2.1.16, 1.2.1.79). Catalysed by succinate-semialdehyde dehydrogenase / glutarate-semialdehyde dehydrogenase: gabD.
  Acetoacetate <=> Acetoacetyl-CoA. Succinyl-CoA + Acetoacetate <=> Succinate + Acetoacetyl-CoA (R00410, EC 2.8.3.5). Catalysed by 3-oxoacid CoA-transferase subunit A: scoA (SJA_C1-23810), scoA (SJA_C1-33160), linG (SJA_C2-05210); 3-oxoacid CoA-transferase subunit B: scoB (SJA_C1-23820), scoB (SJA_C1-33150), linH (SJA_C2-05220).
  Succinate <=> Fumarate. Quinone + Succinate <=> Hydroquinone + Fumarate (R02164, EC 1.3.5.1). Catalysed by succinate dehydrogenase flavoprotein subunit: sdhA (SJA_C1-10730); succinate dehydrogenase iron-sulfur subunit: sdhB (SJA_C1-24370); succinate dehydrogenase cytochrome b subunit: sdhC (SJA_C1-10710); succinate dehydrogenase membrane anchor subunit: sdhD (SJA_C1-10720).
  Pyruvate => (S)-2-Acetolactate. (S)-2-Acetolactate + CO2 <=> 2 Pyruvate (R00226, EC 2.2.1.6). Catalysed by acetolactate synthase I/II/III large subunit: ilvB (SJA_C1-14640); acetolactate synthase I/III small subunit: ilvH (SJA_C1-14620).
  Diacetyl => (S)-Acetoin. Diacetyl + NADH + H+ <=> (S)-Acetoin + NAD+ (R09078, EC 1.1.1.304). Catalysed by meso-butanediol dehydrogenase / (S,S)-butanediol dehydrogenase / diacetyl reductase: SJA_C1-02600.
  (S)-Acetoin <=> (S,S)-Butane-2,3-diol. (S,S)-Butane-2,3-diol + NAD+ <=> (S)-Acetoin + NADH + H+ (R03707, EC 1.1.1.76). Catalysed by meso-butanediol dehydrogenase / (S,S)-butanediol dehydrogenase / diacetyl reductase: SJA_C1-02600.
  Butanal => Butanoyl-CoA. Butanal + CoA + NAD+ <=> Butanoyl-CoA + NADH + H+ (R01172, EC 1.2.1.10, 1.2.1.87). Catalysed by acetaldehyde dehydrogenase: mhpF (SJA_C1-11900).
  Crotonoyl-CoA <=> (S)-3-Hydroxybutanoyl-CoA. (S)-3-Hydroxybutanoyl-CoA <=> Crotonoyl-CoA + H2O (R03026, EC 4.2.1.150, 4.2.1.17). Catalysed by enoyl-CoA hydratase: paaG (SJA_C1-20730); short-chain-enoyl-CoA hydratase: SJA_C2-04150; 3-hydroxyacyl-CoA dehydrogenase / enoyl-CoA hydratase / 3-hydroxybutyryl-CoA epimerase: fadB (SJA_C1-20800), fadB (SJA_C2-03960).
  (S)-3-Hydroxybutanoyl-CoA <=> Acetoacetyl-CoA. (S)-3-Hydroxybutanoyl-CoA + NAD+ <=> Acetoacetyl-CoA + NADH + H+ (R01975, EC 1.1.1.35). Catalysed by 3-hydroxyacyl-CoA dehydrogenase / enoyl-CoA hydratase / 3-hydroxybutyryl-CoA epimerase: fadB; 3-hydroxyacyl-CoA dehydrogenase: ehhadh3 (SJA_C1-01440), SJA_C1-02110, fadB (SJA_C1-03820), SJA_C2-01730, fadB (SJA_C2-03840).
  (S)-3-Hydroxybutanoyl-CoA <=> Acetoacetyl-CoA. (S)-3-Hydroxybutanoyl-CoA + NADP+ <=> Acetoacetyl-CoA + NADPH + H+ (R01976, EC 1.1.1.157). Catalysed by 3-hydroxybutyryl-CoA dehydrogenase: paaH (SJA_C1-34150).
  (S)-3-Hydroxybutanoyl-CoA <=> (R)-3-Hydroxybutanoyl-CoA (R03276, EC 5.1.2.3). Catalysed by 3-hydroxyacyl-CoA dehydrogenase / enoyl-CoA hydratase / 3-hydroxybutyryl-CoA epimerase: fadB.
  (R)-3-Hydroxybutanoyl-CoA <=> Acetoacetyl-CoA. (R)-3-Hydroxybutanoyl-CoA + NADP+ <=> Acetoacetyl-CoA + NADPH + H+ (R01977, EC 1.1.1.36). Catalysed by acetoacetyl-CoA reductase: phbB (SJA_C1-10300).
  (R)-3-Hydroxybutanoyl-CoA <=> Poly-beta-hydroxybutyrate. n (R)-3-Hydroxybutanoyl-CoA <=> Poly-beta-hydroxybutyrate + n CoA (R04254, EC 2.3.1.304). Catalysed by poly[(R)-3-hydroxyalkanoate] polymerase subunit PhaC: phbC (SJA_C1-16970), phbC (SJA_C1-32560).
  Poly-beta-hydroxybutyrate <=> (R)-3-((R)-3-Hydroxybutanoyloxy)butanoate. Poly-beta-hydroxybutyrate + H2O <=> Poly[(R)-3-hydroxybutanoate]x + (R)-3-((R)-3-Hydroxybutanoyloxy)butanoate (R05118, EC 3.1.1.75). Catalysed by poly(3-hydroxybutyrate) depolymerase: SJA_C1-23140.
  Vinylacetyl-CoA <=> Crotonoyl-CoA (R03031, EC 5.3.3.3). Catalysed by 4-hydroxybutyryl-CoA dehydratase / vinylacetyl-CoA-Delta-isomerase: SJA_C2-03820.
  4-Hydroxybutyryl-CoA <=> Crotonoyl-CoA. 4-Hydroxybutyryl-CoA <=> Crotonoyl-CoA + H2O (R10782, EC 4.2.1.120). Catalysed by 4-hydroxybutyryl-CoA dehydratase / vinylacetyl-CoA-Delta-isomerase: SJA_C2-03820.
  Succinyl-CoA <=> Succinate. Succinyl-CoA + Acetate <=> Acetyl-CoA + Succinate (R10343, EC 2.8.3.18). Catalysed by succinyl-CoA:acetate CoA-transferase: SJA_C1-05830.
  meso-2,3-Butanediol <=> (R)-Acetoin. meso-2,3-Butanediol + NAD+ <=> (R)-Acetoin + NADH + H+ (R10505, EC 1.1.1.-). Catalysed by meso-butanediol dehydrogenase / (S,S)-butanediol dehydrogenase / diacetyl reductase: SJA_C1-02600.

The pathway described above: Butanoate metabolism - Sphingobium indicum UT26S
KEGG pathway sjp00650
Class: Metabolism > Carbohydrate metabolism
